# Multiple Fibroadenomas of the Breast

Organism: Mus musculus
Source: Rat Genome Database disease ontology annotations
Evidence codes: ISO sequence orthology

Genes annotated directly (1):
- Prlr (prolactin receptor): ISO from ClinVar; ISO from OMIM

Identifier: DOID:9006829
Synonyms: MFAB
Parent terms: is a breast fibroadenoma
